1,6-anhydro-N-acetylmuramate degradation in Mucilaginibacter terrigena

Class: Amino-sugar metabolism. Proteins placed by automatic annotation (unreviewed entries).

Member: anhydro-N-acetylmuramic acid kinase (EC 2.7.1.170). Genes: anmK (EWM62_15375, A0A4Q5LKA1)
  1,6-anhydro-N-acetyl-beta-muramate + ATP + H2O = N-acetyl-D-muramate 6-phosphate + ADP + H(+) [RHEA:24952]
